Organism: Brassica rapa
Source: MapMan bin assignment (PLAZA 5.0)

Genes assigned to this bin (3):
- BraA03t14588Z
- BraA01t01516Z
- BraA08t34095Z

MapMan bin: RNA biosynthesis > RNA polymerase II-dependent transcription > transcription initiation > TFIIa basal transcription factor heterodimer > small subunit
Identifier: 15.3.3.1.2
Parent bin: RNA biosynthesis > RNA polymerase II-dependent transcription > transcription initiation > TFIIa basal transcription factor heterodimer
